Organism: Brevibacterium sanguinis. Proteins placed by automatic annotation (unreviewed entries).

Sub-pathway: L-kynurenine from L-tryptophan
Step 1 of 2: tryptophan 2,3-dioxygenase (EC 1.13.11.11). Genes: kynA (DFO65_106127, A0A366IJX4)
  L-tryptophan + O2 = N-formyl-L-kynurenine [RHEA:24536]

Pathway: L-tryptophan degradation via kynurenine pathway (amino-acid degradation) in Brevibacterium sanguinis.
